N(7)-methylguanine-tRNA biosynthesis in Deinococcus ficus

Class: tRNA modification. Proteins placed by automatic annotation (unreviewed entries).

Member: tRNA (guanine(46)-N(7))-methyltransferase (EC 2.1.1.33). Genes: trmB (DFI_11165, A0A221SZW6)
  guanosine(46) in tRNA + S-adenosyl-L-methionine = N(7)-methylguanosine(46) in tRNA + S-adenosyl-L-homocysteine [RHEA:42708]
